MapMan bin: Protein biosynthesis > ribosome biogenesis > rRNA biosynthesis > post-transcriptional rRNA modification > methylation > rRNA adenosine dimethylase (PFC)
Species: Selaginella moellendorffii
Database: MapMan bin assignment (PLAZA 5.0)
Identifier: 17.1.1.2.1.3
Parent bin: Protein biosynthesis > ribosome biogenesis > rRNA biosynthesis > post-transcriptional rRNA modification > methylation

Genes assigned to this bin (1):
- SMO244G0093
